Pathway: Protein processing in endoplasmic reticulum - Pedobacter gandavensis
KEGG pathway pgj04141
Organism: Pedobacter gandavensis (Prokaryotes > Bacteria > Bacteroidota > Pedobacter)
The steps and any description are KEGG's general ones. This genome's genes are matched to them by orthology.
Class: Genetic Information Processing > Folding, sorting and degradation

The endoplasmic reticulum (ER) is a subcellular organelle where proteins are folded with the help of lumenal chaperones. Newly synthesized peptides enter the ER via the sec61 pore and are glycosylated. Correctly folded proteins are packaged into transport vesicles that shuttle them to the Golgi complex. Misfolded proteins are retained within the ER lumen in complex with molecular chaperones. Proteins that are terminally misfolded bind to BiP and are directed toward degradation through the proteasome in a process called ER-associated degradation (ERAD). Accumulation of misfolded proteins in the ER causes ER stress and activates a signaling pathway called the unfolded protein response (UPR). In certain severe situations, however, the protective mechanisms activated by the UPR are not sufficient to restore normal ER function and cells die by apoptosis.

## Genes
- QG516_06770: glycoside hydrolase family 47 protein [K01230; EC 3.2.1.113]
- htpG (QG516_15015): molecular chaperone HtpG [K04079]
- QG516_06285: Hsp20/alpha crystallin family protein [K13993]
- QG516_24470: Hsp20/alpha crystallin family protein [K13993]
- QG516_24865: Hsp20/alpha crystallin family protein [K13993]
- QG516_25225: Hsp20/alpha crystallin family protein [K13993]
